Organism: Aethionema arabicum
Source: PlantRegMap
Method: promoter motif matches that lie in conserved elements or pass the FunTFBS conservation filter

Targets with a functional binding site (FunTFBS) (499):
AA100G00006, AA102G00183, AA102G00221, AA102G00251, AA102G00276, AA102G00298, AA102G00319, AA102G00320, AA102G00321, AA102G00322, AA102G00325, AA1035G00001, AA105G00038, AA106G00006, AA107G00003, AA109G00019, AA10G00055, AA10G00083, AA10G00092, AA10G00119, AA10G00136, AA10G00167, AA10G00168, AA10G00226, AA10G00301,
AA10G00305, AA10G00321, AA10G00440, AA10G00473, AA111G00011, AA112G00007, AA113G00013, AA118G00021, AA118G00043, AA119G00011, AA119G00014, AA11G00050, AA11G00051, AA11G00098, AA11G00146, AA123G00004, AA123G00016, AA123G00024, AA123G00061, AA128G00005, AA128G00009, AA12G00001, AA12G00085, AA12G00099, AA12G00162,
AA131G00008, AA132G00007, AA13G00019, AA13G00046, AA13G00055, AA13G00091, AA13G00131, AA13G00132, AA147G00001, AA14G00010, AA14G00077, AA15G00028, AA15G00099, AA15G00139, AA15G00147, AA15G00200, AA15G00239, AA15G00240, AA15G00241, AA15G00242, AA15G00243, AA15G00244, AA15G00245, AA15G00246, AA15G00247,
AA15G00293, AA15G00322, AA16G00004, AA16G00085, AA17G00021, AA17G00026, AA181G00001, AA18G00077, AA18G00078, AA18G00090, AA18G00110, AA18G00146, AA18G00161, AA198G00018, AA19G00033, AA19G00116, AA19G00164, AA19G00165, AA19G00168, AA19G00184, AA19G00275, AA19G00292, AA19G00317, AA19G00347, AA19G00371,
AA1G00061, AA20G00100, AA20G00121, AA20G00122, AA20G00123, AA20G00124, AA20G00125, AA21G00032, AA21G00034, AA21G00035, AA21G00123, AA21G00163, AA21G00170, AA21G00171, AA21G00225, AA21G00243, AA21G00280, AA21G00290, AA21G00297, AA21G00319, AA21G00421, AA21G00429, AA21G00465, AA21G00490, AA21G00562,
AA225G00001, AA228G00001, AA23G00052, AA23G00053, AA23G00082, AA24G00040, AA250G00005, AA25G00055, AA25G00059, AA25G00146, AA25G00147, AA26G00032, AA26G00065, AA26G00104, AA26G00122, AA26G00139, AA26G00172, AA26G00174, AA26G00227, AA26G00337, AA26G00387, AA26G00388, AA26G00389, AA26G00390, AA26G00394,
AA26G00560, AA26G00562, AA26G00584, AA26G00586, AA26G00604, AA26G00605, AA26G00644, AA26G00675, AA26G00805, AA273G00001, AA295G00001, AA29G00072, AA29G00081, AA29G00092, AA29G00093, AA29G00099, AA29G00100, AA29G00139, AA29G00156, AA29G00161, AA29G00164, AA29G00165, AA29G00170, AA29G00204, AA29G00210,
AA29G00236, AA29G00245, AA29G00270, AA29G00278, AA2G00035, AA2G00066, AA2G00092, AA2G00137, AA2G00146, AA2G00183, AA2G00194, AA30G00028, AA30G00072, AA30G00125, AA30G00142, AA30G00175, AA30G00185, AA30G00187, AA30G00254, AA30G00278, AA30G00285, AA30G00309, AA30G00310, AA30G00319, AA30G00330,
AA30G00346, AA312G00001, AA314G00003, AA31G00056, AA31G00165, AA31G00231, AA31G00233, AA31G00289, AA31G00338, AA31G00346, AA31G00406, AA31G00421, AA31G00422, AA31G00448, AA31G00462, AA31G00463, AA31G00551, AA31G00554, AA31G00581, AA31G00608, AA31G00640, AA31G00663, AA31G00664, AA31G00698, AA31G00739,
AA31G00740, AA31G00816, AA31G00883, AA320G00005, AA32G00097, AA32G00099, AA32G00221, AA32G00256, AA32G00257, AA32G00326, AA32G00358, AA32G00390, AA32G00408, AA32G00414, AA32G00530, AA32G00537, AA32G00541, AA32G00575, AA32G00603, AA32G00617, AA32G00647, AA32G00726, AA32G00733, AA32G00760, AA32G00761,
AA32G00762, AA32G00763, AA32G00824, AA32G00825, AA32G00826, AA32G00827, AA32G00833, AA32G00916, AA32G01015, AA32G01077, AA32G01147, AA32G01185, AA32G01196, AA32G01230, AA33G00034, AA33G00038, AA33G00053, AA33G00054, AA33G00058, AA33G00075, AA33G00076, AA33G00223, AA33G00242, AA33G00301, AA35G00060,
AA35G00076, AA36G00008, AA370G00002, AA37G00029, AA37G00035, AA37G00036, AA37G00051, AA37G00103, AA37G00105, AA38G00059, AA38G00075, AA38G00095, AA38G00096, AA39G00072, AA39G00087, AA39G00228, AA39G00295, AA39G00341, AA39G00379, AA39G00548, AA39G00556, AA39G00617, AA39G00657, AA39G00668, AA39G00701,
AA39G00730, AA39G00816, AA3G00017, AA3G00136, AA3G00137, AA3G00202, AA3G00258, AA3G00259, AA3G00317, AA40G00216, AA40G00258, AA40G00262, AA40G00270, AA40G00271, AA40G00359, AA40G00484, AA40G00597, AA40G00617, AA40G00618, AA40G00632, AA40G00652, AA44G00200, AA44G00201, AA44G00219, AA44G00288,
AA44G00302, AA44G00377, AA44G00433, AA44G00535, AA44G00536, AA44G00648, AA44G00718, AA44G00719, AA44G00732, AA455G00001, AA45G00033, AA468G00004, AA46G00008, AA46G00091, AA46G00189, AA46G00206, AA46G00207, AA46G00219, AA49G00025, AA4G00074, AA4G00077, AA4G00078, AA4G00163, AA4G00211, AA4G00241,
AA4G00245, AA4G00265, AA4G00315, AA4G00325, AA53G00223, AA53G00315, AA53G00316, AA53G00405, AA53G00406, AA53G00407, AA53G00429, AA53G00463, AA53G00560, AA53G00608, AA53G00613, AA53G00622, AA53G00630, AA53G00651, AA53G00694, AA53G00718, AA53G00719, AA53G00739, AA53G00756, AA53G00773, AA53G00811,
AA53G00847, AA53G00855, AA53G00871, AA53G00898, AA53G01030, AA53G01279, AA53G01280, AA53G01323, AA54G00103, AA54G00182, AA54G00186, AA54G00187, AA54G00355, AA54G00364, AA55G00006, AA55G00047, AA56G00006, AA56G00012, AA56G00031, AA56G00034, AA56G00050, AA57G00047, AA57G00048, AA57G00111, AA57G00152,
AA57G00219, AA57G00243, AA57G00244, AA57G00333, AA57G00485, AA59G00020, AA5G00010, AA5G00023, AA5G00041, AA5G00052, AA5G00058, AA5G00114, AA5G00125, AA5G00184, AA5G00192, AA5G00197, AA5G00240, AA60G00050, AA60G00051, AA60G00060, AA60G00062, AA60G00193, AA60G00196, AA60G00202, AA60G00208,
AA60G00239, AA60G00248, AA61G00072, AA61G00188, AA61G00279, AA61G00280, AA61G00286, AA61G00289, AA61G00379, AA61G00390, AA61G00490, AA61G00498, AA61G00522, AA61G00580, AA61G00609, AA61G00610, AA62G00015, AA62G00018, AA63G00029, AA65G00127, AA65G00141, AA65G00142, AA65G00152, AA65G00253, AA65G00295,
AA68G00025, AA68G00048, AA6G00060, AA6G00270, AA6G00304, AA73G00017, AA78G00022, AA79G00026, AA7G00079, AA7G00085, AA80G00004, AA81G00016, AA81G00033, AA81G00060, AA83G00008, AA85G00012, AA85G00018, AA87G00229, AA87G00292, AA87G00341, AA87G00374, AA89G00007, AA8G00008, AA8G00010, AA8G00056,
AA8G00090, AA8G00192, AA8G00234, AA8G00258, AA8G00259, AA8G00266, AA8G00289, AA8G00327, AA8G00365, AA93G00012, AA93G00061, AA93G00085, AA93G00114, AA93G00163, AA93G00231, AA93G00235, AA93G00250, AA946G00002, AA96G00010, AA96G00120, AA9G00010, AA9G00014, AA9G00166, AA9G00195

Targets with a motif in a conserved element (1363):
AA101G00004, AA101G00010, AA102G00003, AA102G00004, AA102G00023, AA102G00028, AA102G00046, AA102G00056, AA102G00062, AA102G00071, AA102G00088, AA102G00099, AA102G00106, AA102G00119, AA102G00121, AA102G00138, AA102G00139, AA102G00223, AA102G00243, AA102G00333, AA1036G00004, AA103G00010, AA103G00014, AA105G00023, AA105G00025,
AA105G00036, AA106G00013, AA108G00002, AA109G00007, AA10G00005, AA10G00016, AA10G00018, AA10G00020, AA10G00045, AA10G00047, AA10G00071, AA10G00088, AA10G00105, AA10G00115, AA10G00147, AA10G00182, AA10G00208, AA10G00211, AA10G00246, AA10G00253, AA10G00290, AA10G00291, AA10G00313, AA10G00328, AA10G00337,
AA10G00339, AA10G00342, AA10G00343, AA10G00359, AA10G00372, AA10G00380, AA10G00402, AA10G00403, AA10G00408, AA10G00432, AA10G00455, AA10G00462, AA10G00470, AA10G00477, AA10G00483, AA112G00003, AA114G00009, AA114G00013, AA118G00008, AA118G00020, AA118G00055, AA118G00074, AA119G00002, AA119G00016, AA11G00021,
AA11G00044, AA11G00046, AA11G00077, AA11G00081, AA11G00091, AA11G00140, AA11G00148, AA123G00026, AA123G00049, AA123G00055, AA123G00077, AA123G00084, AA123G00098, AA123G00100, AA123G00106, AA123G00112, AA123G00117, AA123G00158, AA124G00013, AA124G00017, AA127G00006, AA12G00003, AA12G00004, AA12G00012, AA12G00050,
AA12G00054, AA12G00063, AA12G00075, AA12G00087, AA12G00163, AA12G00170, AA12G00173, AA12G00181, AA131G00015, AA131G00021, AA131G00050, AA131G00062, AA1332G00001, AA136G00010, AA13G00016, AA13G00045, AA13G00060, AA13G00068, AA13G00073, AA13G00124, AA13G00128, AA13G00129, AA13G00135, AA14G00007, AA14G00012,
AA14G00013, AA14G00018, AA14G00021, AA14G00032, AA14G00033, AA14G00037, AA14G00067, AA14G00103, AA150G00002, AA151G00009, AA154G00012, AA154G00015, AA155G00005, AA155G00006, AA156G00001, AA159G00004, AA15G00022, AA15G00023, AA15G00035, AA15G00108, AA15G00135, AA15G00173, AA15G00256, AA15G00278, AA15G00303,
AA15G00309, AA15G00323, AA15G00324, AA167G00001, AA168G00008, AA168G00009, AA168G00028, AA16G00072, AA16G00084, AA16G00087, AA176G00005, AA17G00042, AA17G00045, AA17G00058, AA17G00078, AA17G00095, AA17G00103, AA17G00107, AA17G00131, AA182G00001, AA183G00005, AA184G00003, AA184G00004, AA188G00002, AA18G00003,
AA18G00004, AA18G00010, AA18G00030, AA18G00058, AA18G00064, AA18G00075, AA18G00101, AA18G00102, AA18G00144, AA18G00162, AA18G00184, AA18G00195, AA18G00196, AA18G00214, AA198G00003, AA198G00004, AA198G00024, AA198G00033, AA19G00061, AA19G00077, AA19G00079, AA19G00093, AA19G00124, AA19G00159, AA19G00211,
AA19G00212, AA19G00213, AA19G00227, AA19G00229, AA19G00231, AA19G00235, AA19G00236, AA19G00272, AA19G00274, AA19G00293, AA19G00313, AA19G00325, AA19G00328, AA19G00333, AA19G00354, AA19G00367, AA19G00422, AA19G00430, AA19G00448, AA19G00467, AA19G00469, AA19G00472, AA1G00015, AA1G00043, AA1G00053,
AA1G00109, AA1G00110, AA1G00111, AA1G00112, AA1G00116, AA1G00134, AA1G00142, AA1G00148, AA1G00153, AA1G00158, AA1G00184, AA207G00009, AA209G00005, AA20G00013, AA20G00072, AA20G00081, AA20G00092, AA20G00093, AA20G00107, AA20G00108, AA20G00109, AA20G00110, AA20G00113, AA20G00114, AA20G00115,
AA20G00116, AA20G00127, AA20G00130, AA20G00134, AA216G00006, AA21G00004, AA21G00028, AA21G00029, AA21G00042, AA21G00057, AA21G00064, AA21G00100, AA21G00111, AA21G00112, AA21G00146, AA21G00147, AA21G00154, AA21G00164, AA21G00165, AA21G00167, AA21G00239, AA21G00246, AA21G00248, AA21G00284, AA21G00287,
AA21G00295, AA21G00322, AA21G00347, AA21G00355, AA21G00360, AA21G00417, AA21G00454, AA21G00464, AA21G00471, AA21G00475, AA21G00476, AA21G00478, AA21G00482, AA21G00483, AA21G00533, AA21G00569, AA221G00008, AA22G00001, AA22G00023, AA22G00037, AA22G00052, AA22G00076, AA22G00112, AA235G00003, AA23G00034,
AA23G00056, AA23G00063, AA23G00094, AA246G00008, AA24G00009, AA24G00028, AA24G00037, AA253G00004, AA255G00004, AA255G00007, AA25G00035, AA25G00040, AA25G00042, AA25G00043, AA25G00045, AA25G00046, AA25G00060, AA25G00061, AA25G00086, AA25G00119, AA25G00159, AA25G00162, AA260G00004, AA263G00005, AA26G00007,
AA26G00028, AA26G00040, AA26G00043, AA26G00059, AA26G00089, AA26G00092, AA26G00099, AA26G00128, AA26G00129, AA26G00130, AA26G00131, AA26G00150, AA26G00154, AA26G00159, AA26G00161, AA26G00165, AA26G00166, AA26G00213, AA26G00229, AA26G00233, AA26G00235, AA26G00236, AA26G00240, AA26G00249, AA26G00258,
AA26G00287, AA26G00291, AA26G00318, AA26G00361, AA26G00370, AA26G00378, AA26G00410, AA26G00438, AA26G00449, AA26G00460, AA26G00472, AA26G00477, AA26G00479, AA26G00502, AA26G00508, AA26G00509, AA26G00511, AA26G00527, AA26G00535, AA26G00537, AA26G00568, AA26G00571, AA26G00575, AA26G00595, AA26G00596,
AA26G00609, AA26G00612, AA26G00619, AA26G00633, AA26G00634, AA26G00647, AA26G00651, AA26G00656, AA26G00663, AA26G00664, AA26G00666, AA26G00669, AA26G00702, AA26G00707, AA26G00744, AA26G00747, AA26G00771, AA26G00776, AA26G00780, AA26G00785, AA26G00788, AA26G00789, AA26G00815, AA26G00821, AA27G00005,
AA27G00006, AA27G00015, AA27G00026, AA27G00028, AA27G00036, AA27G00064, AA27G00198, AA27G00207, AA281G00001, AA281G00006, AA296G00005, AA29G00026, AA29G00042, AA29G00075, AA29G00084, AA29G00086, AA29G00102, AA29G00106, AA29G00111, AA29G00114, AA29G00119, AA29G00195, AA29G00213, AA29G00214, AA29G00216,
AA29G00220, AA29G00258, AA29G00280, AA29G00281, AA29G00313, AA29G00315, AA29G00318, AA29G00319, AA29G00333, AA2G00013, AA2G00016, AA2G00078, AA2G00087, AA2G00109, AA2G00135, AA2G00150, AA2G00187, AA2G00215, AA2G00218, AA2G00219, AA2G00229, AA309G00004, AA30G00002, AA30G00004, AA30G00035,
AA30G00057, AA30G00076, AA30G00077, AA30G00086, AA30G00119, AA30G00123, AA30G00128, AA30G00129, AA30G00147, AA30G00179, AA30G00182, AA30G00198, AA30G00275, AA30G00291, AA30G00299, AA30G00307, AA30G00338, AA30G00365, AA312G00002, AA3165G00003, AA31G00034, AA31G00041, AA31G00048, AA31G00071, AA31G00072,
AA31G00089, AA31G00095, AA31G00097, AA31G00098, AA31G00101, AA31G00106, AA31G00107, AA31G00116, AA31G00130, AA31G00131, AA31G00163, AA31G00164, AA31G00167, AA31G00183, AA31G00212, AA31G00215, AA31G00239, AA31G00254, AA31G00279, AA31G00281, AA31G00282, AA31G00287, AA31G00290, AA31G00299, AA31G00305,
AA31G00322, AA31G00351, AA31G00353, AA31G00357, AA31G00368, AA31G00379, AA31G00385, AA31G00389, AA31G00392, AA31G00403, AA31G00407, AA31G00431, AA31G00436, AA31G00437, AA31G00444, AA31G00456, AA31G00506, AA31G00539, AA31G00603, AA31G00610, AA31G00615, AA31G00620, AA31G00641, AA31G00645, AA31G00659,
AA31G00730, AA31G00755, AA31G00756, AA31G00764, AA31G00765, AA31G00770, AA31G00796, AA31G00801, AA31G00832, AA31G00846, AA31G00851, AA31G00853, AA31G00860, AA31G00862, AA31G00869, AA31G00877, AA321G00003, AA326G00006, AA32G00029, AA32G00062, AA32G00063, AA32G00064, AA32G00065, AA32G00066, AA32G00067,
AA32G00068, AA32G00069, AA32G00070, AA32G00071, AA32G00072, AA32G00100, AA32G00101, AA32G00119, AA32G00123, AA32G00129, AA32G00135, AA32G00187, AA32G00188, AA32G00214, AA32G00215, AA32G00236, AA32G00238, AA32G00240, AA32G00248, AA32G00265, AA32G00299, AA32G00305, AA32G00308, AA32G00316, AA32G00341,
AA32G00345, AA32G00405, AA32G00428, AA32G00451, AA32G00467, AA32G00471, AA32G00485, AA32G00496, AA32G00519, AA32G00524, AA32G00545, AA32G00547, AA32G00550, AA32G00558, AA32G00559, AA32G00570, AA32G00597, AA32G00606, AA32G00609, AA32G00611, AA32G00622, AA32G00628, AA32G00723, AA32G00750, AA32G00785,
AA32G00801, AA32G00814, AA32G00815, AA32G00816, AA32G00817, AA32G00818, AA32G00819, AA32G00820, AA32G00821, AA32G00822, AA32G00823, AA32G00860, AA32G00904, AA32G00907, AA32G00929, AA32G00936, AA32G00942, AA32G00943, AA32G00949, AA32G00959, AA32G00965, AA32G00973, AA32G00991, AA32G01017, AA32G01021,
AA32G01023, AA32G01056, AA32G01122, AA32G01123, AA32G01128, AA32G01166, AA32G01168, AA32G01181, AA32G01182, AA32G01188, AA32G01191, AA32G01192, AA32G01201, AA33G00066, AA33G00084, AA33G00087, AA33G00127, AA33G00128, AA33G00131, AA33G00136, AA33G00137, AA33G00142, AA33G00181, AA33G00185, AA33G00195,
AA33G00224, AA33G00225, AA33G00226, AA33G00244, AA33G00247, AA33G00249, AA33G00250, AA33G00259, AA33G00282, AA33G00311, AA33G00324, AA33G00335, AA33G00336, AA347G00008, AA34G00022, AA34G00038, AA34G00049, AA35G00005, AA35G00013, AA35G00015, AA35G00045, AA35G00048, AA35G00049, AA35G00057, AA36G00029,
AA36G00061, AA37G00009, AA37G00044, AA37G00049, AA37G00053, AA37G00096, AA37G00098, AA37G00145, AA37G00178, AA37G00191, AA37G00192, AA37G00193, AA37G00198, AA380G00001, AA38G00036, AA38G00048, AA38G00056, AA38G00068, AA38G00099, AA394G00010, AA394G00011, AA39G00102, AA39G00119, AA39G00124, AA39G00132,
AA39G00147, AA39G00159, AA39G00162, AA39G00174, AA39G00177, AA39G00184, AA39G00189, AA39G00195, AA39G00198, AA39G00199, AA39G00221, AA39G00251, AA39G00253, AA39G00269, AA39G00282, AA39G00283, AA39G00325, AA39G00329, AA39G00347, AA39G00382, AA39G00405, AA39G00416, AA39G00435, AA39G00454, AA39G00470,
AA39G00481, AA39G00549, AA39G00658, AA39G00669, AA39G00695, AA39G00713, AA39G00719, AA39G00764, AA39G00765, AA39G00769, AA39G00780, AA39G00787, AA39G00795, AA39G00806, AA3G00027, AA3G00039, AA3G00060, AA3G00068, AA3G00076, AA3G00085, AA3G00107, AA3G00111, AA3G00134, AA3G00179, AA3G00282,
AA3G00284, AA3G00285, AA40G00029, AA40G00044, AA40G00053, AA40G00055, AA40G00070, AA40G00085, AA40G00086, AA40G00126, AA40G00129, AA40G00146, AA40G00207, AA40G00212, AA40G00218, AA40G00251, AA40G00289, AA40G00292, AA40G00340, AA40G00341, AA40G00350, AA40G00366, AA40G00375, AA40G00399, AA40G00400,
AA40G00414, AA40G00433, AA40G00438, AA40G00468, AA40G00475, AA40G00476, AA40G00477, AA40G00482, AA40G00486, AA40G00491, AA40G00494, AA40G00495, AA40G00502, AA40G00620, AA40G00659, AA40G00668, AA41G00005, AA41G00006, AA41G00014, AA41G00023, AA41G00061, AA423G00001, AA428G00003, AA42G00030, AA430G00002,
AA43G00002, AA43G00003, AA43G00080, AA43G00087, AA43G00088, AA44G00007, AA44G00025, AA44G00057, AA44G00058, AA44G00059, AA44G00136, AA44G00137, AA44G00174, AA44G00175, AA44G00180, AA44G00182, AA44G00188, AA44G00203, AA44G00223, AA44G00234, AA44G00263, AA44G00266, AA44G00275, AA44G00299, AA44G00326,
AA44G00329, AA44G00337, AA44G00379, AA44G00380, AA44G00418, AA44G00434, AA44G00435, AA44G00444, AA44G00449, AA44G00451, AA44G00459, AA44G00475, AA44G00476, AA44G00477, AA44G00517, AA44G00538, AA44G00552, AA44G00565, AA44G00568, AA44G00575, AA44G00578, AA44G00589, AA44G00608, AA44G00622, AA44G00628,
AA44G00629, AA44G00668, AA44G00679, AA44G00701, AA44G00727, AA454G00002, AA46G00016, AA46G00017, AA46G00027, AA46G00033, AA46G00051, AA46G00056, AA46G00058, AA46G00113, AA46G00117, AA46G00130, AA46G00134, AA46G00135, AA46G00145, AA46G00157, AA46G00166, AA46G00193, AA46G00215, AA474G00001, AA48G00010,
AA48G00019, AA48G00038, AA491G00001, AA49G00010, AA4G00002, AA4G00003, AA4G00038, AA4G00063, AA4G00098, AA4G00118, AA4G00122, AA4G00135, AA4G00136, AA4G00155, AA4G00156, AA4G00158, AA4G00160, AA4G00161, AA4G00169, AA4G00172, AA4G00174, AA4G00177, AA4G00181, AA4G00196, AA4G00221,
AA4G00232, AA4G00247, AA4G00248, AA4G00252, AA4G00255, AA4G00263, AA4G00269, AA4G00272, AA4G00275, AA4G00276, AA4G00284, AA4G00288, AA4G00291, AA4G00296, AA4G00307, AA4G00316, AA4G00322, AA50G00024, AA50G00030, AA529G00004, AA52G00007, AA52G00011, AA52G00039, AA52G00057, AA534G00001,
AA53G00005, AA53G00023, AA53G00203, AA53G00204, AA53G00208, AA53G00224, AA53G00231, AA53G00290, AA53G00329, AA53G00357, AA53G00360, AA53G00361, AA53G00443, AA53G00447, AA53G00450, AA53G00451, AA53G00470, AA53G00476, AA53G00503, AA53G00519, AA53G00520, AA53G00541, AA53G00572, AA53G00618, AA53G00624,
AA53G00625, AA53G00654, AA53G00657, AA53G00658, AA53G00678, AA53G00686, AA53G00696, AA53G00704, AA53G00705, AA53G00732, AA53G00747, AA53G00775, AA53G00782, AA53G00783, AA53G00807, AA53G00819, AA53G00821, AA53G00828, AA53G00857, AA53G00858, AA53G00863, AA53G00870, AA53G00874, AA53G00876, AA53G00877,
AA53G00884, AA53G00922, AA53G00933, AA53G01029, AA53G01038, AA53G01040, AA53G01057, AA53G01060, AA53G01062, AA53G01075, AA53G01076, AA53G01093, AA53G01100, AA53G01106, AA53G01175, AA53G01178, AA53G01231, AA53G01235, AA53G01255, AA53G01261, AA53G01288, AA53G01327, AA53G01331, AA53G01335, AA53G01336,
AA53G01349, AA53G01391, AA53G01395, AA53G01403, AA53G01406, AA53G01423, AA54G00043, AA54G00045, AA54G00063, AA54G00071, AA54G00106, AA54G00190, AA54G00194, AA54G00195, AA54G00246, AA54G00256, AA54G00274, AA54G00300, AA54G00303, AA54G00342, AA54G00353, AA54G00417, AA54G00419, AA54G00422, AA558G00001,
AA55G00035, AA55G00067, AA56G00004, AA56G00037, AA56G00038, AA577G00001, AA57G00010, AA57G00011, AA57G00012, AA57G00025, AA57G00026, AA57G00027, AA57G00028, AA57G00029, AA57G00129, AA57G00130, AA57G00131, AA57G00175, AA57G00178, AA57G00195, AA57G00201, AA57G00213, AA57G00248, AA57G00249, AA57G00250,
AA57G00251, AA57G00284, AA57G00298, AA57G00308, AA57G00351, AA57G00355, AA57G00356, AA57G00382, AA57G00392, AA57G00395, AA57G00432, AA57G00434, AA57G00452, AA57G00472, AA586G00001, AA5G00012, AA5G00039, AA5G00049, AA5G00051, AA5G00060, AA5G00092, AA5G00093, AA5G00116, AA5G00124, AA5G00156,
AA5G00168, AA5G00183, AA5G00196, AA5G00220, AA5G00238, AA5G00239, AA5G00243, AA5G00251, AA5G00254, AA5G00280, AA5G00286, AA607G00001, AA60G00022, AA60G00023, AA60G00024, AA60G00025, AA60G00029, AA60G00055, AA60G00064, AA60G00065, AA60G00072, AA60G00082, AA60G00119, AA60G00121, AA60G00155,
AA60G00156, AA60G00174, AA60G00175, AA60G00177, AA60G00203, AA60G00206, AA60G00209, AA60G00230, AA60G00237, AA60G00238, AA60G00253, AA60G00287, AA60G00291, AA61G00045, AA61G00066, AA61G00067, AA61G00118, AA61G00152, AA61G00154, AA61G00155, AA61G00171, AA61G00234, AA61G00248, AA61G00403, AA61G00429,
AA61G00450, AA61G00495, AA61G00532, AA61G00533, AA61G00560, AA61G00565, AA61G00582, AA61G00583, AA61G00588, AA61G00592, AA61G00596, AA61G00599, AA61G00615, AA61G00645, AA61G00647, AA61G00668, AA61G00679, AA61G00683, AA625G00002, AA62G00022, AA62G00080, AA63G00003, AA63G00020, AA63G00044, AA63G00046,
AA63G00053, AA641G00001, AA64G00008, AA64G00019, AA64G00020, AA65G00017, AA65G00019, AA65G00023, AA65G00028, AA65G00039, AA65G00051, AA65G00100, AA65G00153, AA65G00156, AA65G00165, AA65G00183, AA65G00193, AA65G00198, AA65G00202, AA65G00204, AA65G00236, AA65G00242, AA65G00260, AA65G00277, AA65G00282,
AA65G00284, AA65G00296, AA65G00313, AA65G00325, AA65G00358, AA65G00371, AA679G00001, AA67G00004, AA67G00007, AA67G00009, AA67G00026, AA67G00035, AA693G00002, AA69G00028, AA6G00004, AA6G00015, AA6G00059, AA6G00063, AA6G00094, AA6G00095, AA6G00129, AA6G00255, AA6G00256, AA6G00299, AA6G00308,
AA6G00320, AA6G00329, AA6G00334, AA6G00339, AA6G00348, AA70G00004, AA70G00009, AA70G00027, AA70G00030, AA71G00015, AA71G00021, AA72G00014, AA72G00018, AA72G00022, AA734G00001, AA74G00002, AA74G00007, AA74G00027, AA75G00002, AA75G00037, AA75G00048, AA76G00004, AA77G00014, AA78G00006, AA78G00037,
AA78G00040, AA79G00010, AA79G00014, AA79G00025, AA79G00032, AA79G00043, AA79G00044, AA79G00049, AA7G00014, AA7G00015, AA7G00018, AA7G00020, AA7G00039, AA7G00061, AA7G00067, AA7G00089, AA7G00090, AA7G00102, AA7G00115, AA7G00120, AA7G00122, AA7G00138, AA7G00144, AA7G00149, AA80G00011,
AA814G00001, AA81G00012, AA81G00013, AA81G00031, AA81G00051, AA81G00064, AA87G00006, AA87G00010, AA87G00051, AA87G00091, AA87G00094, AA87G00098, AA87G00099, AA87G00127, AA87G00134, AA87G00187, AA87G00225, AA87G00226, AA87G00258, AA87G00302, AA87G00307, AA87G00312, AA87G00392, AA87G00393, AA87G00403,
AA89G00003, AA89G00004, AA89G00005, AA89G00020, AA89G00022, AA89G00032, AA89G00059, AA8G00005, AA8G00006, AA8G00011, AA8G00013, AA8G00026, AA8G00031, AA8G00038, AA8G00052, AA8G00054, AA8G00067, AA8G00086, AA8G00088, AA8G00093, AA8G00096, AA8G00101, AA8G00135, AA8G00177, AA8G00205,
AA8G00218, AA8G00230, AA8G00231, AA8G00241, AA8G00257, AA8G00280, AA8G00292, AA8G00293, AA8G00310, AA8G00313, AA8G00315, AA8G00317, AA8G00321, AA90G00033, AA90G00060, AA91G00011, AA93G00020, AA93G00027, AA93G00028, AA93G00030, AA93G00057, AA93G00064, AA93G00076, AA93G00107, AA93G00120,
AA93G00134, AA93G00165, AA93G00168, AA93G00175, AA93G00192, AA93G00216, AA93G00217, AA93G00232, AA93G00236, AA93G00242, AA93G00252, AA93G00278, AA93G00279, AA94G00008, AA96G00022, AA96G00031, AA96G00032, AA96G00059, AA96G00065, AA96G00068, AA96G00080, AA96G00143, AA96G00154, AA97G00025, AA97G00036,
AA97G00039, AA98G00016, AA99G00009, AA99G00016, AA9G00063, AA9G00064, AA9G00068, AA9G00106, AA9G00123, AA9G00154, AA9G00180, AA9G00181, AA9G00194

Regulon: AA41G00042 targets
